L-leucine biosynthesis in Fusarium zealandicum

Class: Amino-acid biosynthesis. Proteins placed by automatic annotation (unreviewed entries).

Sub-pathway: L-leucine from 3-methyl-2-oxobutanoate
Step 2 of 4: 3-isopropylmalate dehydratase (EC 4.2.1.33). Genes: FZEAL_6346 (A0A8H4UHY0)
  (2R,3S)-3-isopropylmalate = (2S)-2-isopropylmalate [RHEA:32287]
Step 3 of 4: 3-isopropylmalate dehydrogenase (EC 1.1.1.85). Genes: FZEAL_9062 (A0A8H4UD61), FZEAL_1972 (A0A8H4XN72)
  (2R,3S)-3-isopropylmalate + NAD(+) = 4-methyl-2-oxopentanoate + CO2 + NADH [RHEA:32271]
